Lipoate biosynthesis in Erwinia amylovora ATCC 49946

Genome GCF_000027205.1 (Gammaproteobacteria); 2 of 3 orthologous groups present.

- LipA, Lipoate synthase (COG0320; EC 2.8.1.8): EAM_RS05420 (WP_004156615.1, 321 aa)
  [[Fe-S] cluster scaffold protein carrying a second [4Fe-4S](2+) cluster] + N(6)-octanoyl-L-lysyl-[protein] + 2 oxidized [2Fe-2S]-[ferredoxin] + 2 S-adenosyl-L-methionine + 4 H(+) = [[Fe-S] cluster scaffold protein] + N(6)-[(R)-dihydrolipoyl]-L-lysyl-[protein] + 4 Fe(3+) + 2 hydrogen sulfide + 2 5'-deoxyadenosine + 2 L-methionine + 2 reduced [2Fe-2S]-[ferredoxin]
- LipB, Lipoate-protein ligase B (COG0321; EC 2.3.1.181): EAM_RS05425 (WP_013035938.1, 217 aa)
  octanoyl-[ACP] + L-lysyl-[protein] = N(6)-octanoyl-L-lysyl-[protein] + holo-[ACP] + H(+)
Not found in this genome: LplA (COG0095)
